Organism: Zea mays
Source: MapMan bin assignment (PLAZA 5.0)

Genes assigned to this bin (7):
LOC100304316, LOC100384509, LOC103633535, LOC103636430, LOC103640745, LOC103643406, LOC103647086

MapMan bin: RNA biosynthesis > transcriptional regulation > transcription factor (PHD)
Identifier: 15.5.29
Parent bin: RNA biosynthesis > transcriptional regulation
